Galactose metabolism in Gluconacetobacter takamatsuzukensis

Class: Carbohydrate metabolism. Proteins placed by automatic annotation (unreviewed entries).

Member: UDP-glucose 4-epimerase (EC 5.1.3.2). Genes: galE (HLH27_16345, A0A7W4KGN5)
  UDP-alpha-D-glucose = UDP-alpha-D-galactose [RHEA:22168]
